Valine, leucine and isoleucine biosynthesis in unclassified Fusobacterium (metagenomic species pangenome msp_1838)
Subsystem of Gut microbiome atlas model msp_1838, a genome-scale metabolic model of unclassified Fusobacterium (metagenomic species pangenome msp_1838). It holds 10 reactions.
The model file names no subsystems; reactions are grouped by the subsystem or pathway that their identifiers have in BiGG, VMH, KEGG or MetaCyc, so a group may be only a fragment of its pathway.

1. 3-Carboxy-3-hydroxy-4-methylpentanoate 3-methyl-2-oxobutanoate-lyase (rxn00902), EC 2.3.3.13, 4.1.3.12
   H2O + Acetyl-CoA + 3-Methyl-2-oxobutanoate => CoA + H+ + 2-Isopropylmalate  (cytosol)

2. 2-Isopropylmalate hydro-lyase (rxn02789), EC 4.2.1.33
   2-Isopropylmalate <=> H2O + 2-Isopropylmaleate  (cytosol)

3. 3-Isopropylmalate hydro-lyase (rxn02811), EC 4.2.1.33
   3-Isopropylmalate <=> H2O + 2-Isopropylmaleate  (cytosol)

4. (R)-2-Methylmalate hydro-lyase (rxn02749), EC 4.2.1.35
   D-Citramalate <=> H2O + Citraconate  (cytosol)

5. rxn02751
   H2O + Citraconate <=> D-erythro-3-Methylmalate  (cytosol)

6. (R)-2,3-Dihydroxy-3-methylbutanoate:NADP+ oxidoreductase (rxn03068), EC 1.1.1.86
   NADPH + H+ + 2-Oxo-3-hydroxyisovalerate => NADP + 2,3-Dihydroxy-isovalerate  (cytosol)

7. 2-aceto-2-hydroxybutanoate synthase (rxn08043), EC 4.1.3.18
   Pyruvate + H+ + 2-Oxobutyrate => CO2 + 2-Aceto-2-hydroxybutanoate  (cytosol)

8. (S)-2-Aceto-2-hydroxybutanoate:NADP+ oxidoreductase (isomerizing) (rxn03436), EC 1.1.1.86, 5.4.99.3
   2-Aceto-2-hydroxybutanoate <=> (R)-3-Hydroxy-3-methyl-2-oxopentanoate  (cytosol)

9. (R)-2,3-Dihydroxy-3-methylpentanoate:NADP+ oxidoreductase (rxn03435), EC 1.1.1.86
   NADPH + H+ + (R)-3-Hydroxy-3-methyl-2-oxopentanoate => NADP + 2,3-Dihydroxy-3-methylvalerate  (cytosol)

10. (R)-2,3-Dihydroxy-3-methylpentanoate hydro-lyase (rxn03437), EC 4.2.1.9
   2,3-Dihydroxy-3-methylvalerate => H2O + 3MOP  (cytosol)